Organism: Calamus simplicifolius
Source: MapMan bin assignment (PLAZA 5.0)

Genes assigned to this bin (1):
- CALSI_Maker00006109

MapMan bin: Protein biosynthesis > ribosome biogenesis > large ribosomal subunit (LSU) > LSU proteome > component RPP0
Identifier: 17.1.2.1.45
Parent bin: Protein biosynthesis > ribosome biogenesis > large ribosomal subunit (LSU) > LSU proteome
